Organism: Oryza brachyantha
Source: MapMan bin assignment (PLAZA 5.0)

Genes assigned to this bin (1):
- LOC102719480 (protein TRANSPARENT TESTA 9)

MapMan bin: Vesicle trafficking > exocytic trafficking > secretory vesicle trafficking > membrane trafficking factor (GFS9)
Identifier: 22.5.3.1
Parent bin: Vesicle trafficking > exocytic trafficking > secretory vesicle trafficking
